Path2Models BMID000000142248: Galactose metabolism
Organism: Dehalobacter sp. DCA
7 reactions and 6 genes.
The model assigns no subsystems; reactions are grouped by the KEGG pathway of their KEGG reaction, so a group may be only a fragment of its pathway. Arrows are two-way because the pipeline did not curate directions.

1. alpha-D-Glucose 1-phosphate 1,6-phosphomutase (MNXR34277_i), EC 5.4.2.10, 5.4.2.2, 5.4.2.5, 5.4.2.6, 5.4.2.8
   alpha-D-glucose 6-phosphate(2-) <=> alpha-D-glucose 1-phosphate(2-)  (intracellular)
   Genes: DHBDCA_p1082 or DHBDCA_p2783

2. UTP:alpha-D-glucose-1-phosphate uridylyltransferase (MNXR37123_i), EC 2.7.7.9
   H(+) + diphosphate(3-) + UDP-D-glucose(2-) <=> H(+) + UTP (3-) + alpha-D-glucose 1-phosphate(2-)  (intracellular)
   Genes: DHBDCA_p1056 or DHBDCA_p2696

3. UTP:D-Tagatose 6-phosphate 1-phosphotransferase (MNXR59464_i), EC 2.7.1.11
   2 H(+) + D-tagatose 1,6-bisphosphate + UDP <=> UTP (3-) + D-tagatofuranose 6-phosphate(2-)  (intracellular)
   Genes: DHBDCA_p813

4. ATP:D-tagatose-6-phosphate 1-phosphotransferase (MNXR4173_i), EC 2.7.1.11, 2.7.1.144, 2.7.1.145, 2.7.1.56
   H(+) + D-tagatose 1,6-bisphosphate + ADP <=> ATP + D-tagatofuranose 6-phosphate(2-)  (intracellular)
   Genes: DHBDCA_p813

5. CTP:D-Tagatose 6-phosphate 1-phosphotransferase (MNXR59463_i), EC 2.7.1.11
   2 H(+) + D-tagatose 1,6-bisphosphate + CDP <=> CTP(3-) + D-tagatofuranose 6-phosphate(2-)  (intracellular)
   Genes: DHBDCA_p813

6. ITP:D-Tagatose 6-phosphate 1-phosphotransferase (MNXR59465_i), EC 2.7.1.11
   2 H(+) + D-tagatose 1,6-bisphosphate + IDP <=> ITP(3-) + D-tagatofuranose 6-phosphate(2-)  (intracellular)
   Genes: DHBDCA_p813

7. UDP-glucose 4-epimerase (MNXR55998_i), EC 5.1.3.2
   UDP-D-glucose(2-) <=> UDP-alpha-D-galactose  (intracellular)
   Genes: DHBDCA_p1081